Organism: Brevibacillus laterosporus LMG 15441. Proteins placed by automatic annotation (unreviewed entries).

Sub-pathway: NH(3) and pyruvate from L-alanine
Step 1 of 1: alanine dehydrogenase (EC 1.4.1.1). Genes: BRLA_c010590 (A0A075R0L2), BRLA_c042190 (A0A075R9D5)
  L-alanine + NAD(+) + H2O = pyruvate + NH4(+) + NADH + H(+) [RHEA:18405]

Pathway: L-alanine degradation via dehydrogenase pathway (amino-acid degradation) in Brevibacillus laterosporus LMG 15441.
